Organism: Triticum dicoccoides
Source: MapMan bin assignment (PLAZA 5.0)

Nodulin-26-like intrinsic protein (19):
- LOC119336811 (aquaporin NIP3-1)
- TRIDC5AG074510
- LOC119337154 (aquaporin NIP2-2-like)
- LOC119330097 (aquaporin NIP1-1-like)
- LOC119271426 (aquaporin NIP3-1-like)
- LOC119329024 (aquaporin NIP2-2)
- TRIDC5AG050260
- TRIDC5BG054250
- LOC119317863 (aquaporin NIP2-1)
- LOC119328472 (aquaporin NIP1-4-like)
- TRIDC3BG022240
- TRIDC3AG017430
- LOC119330947 (aquaporin NIP1-3-like)
- TRIDC3BG054560
- LOC119323380 (aquaporin NIP2-1-like)
- LOC119336308 (aquaporin NIP1-4-like)
- LOC119338854 (aquaporin NIP1-3)
- LOC119337981 (aquaporin NIP1-1)
- LOC119280428 (aquaporin NIP4-1-like)

Plasma membrane intrinsic protein (33):
- LOC119289338 (aquaporin PIP2-5-like)
- LOC119300540 (aquaporin PIP2-6)
- LOC119306876 (aquaporin PIP2-5-like)
- LOC119307927 (aquaporin PIP2-6-like)
- LOC119318617 (aquaporin PIP1-5-like)
- LOC119318619 (aquaporin PIP1-5-like)
- LOC119325066 (aquaporin PIP1-5-like)
- LOC119326296 (aquaporin PIP1-1)
- LOC119338056 (aquaporin PIP2-5-like)
- LOC119338975 (aquaporin PIP2-5-like)
- LOC119354073 (aquaporin PIP2-1)
- LOC119356092 (aquaporin PIP1-3/PIP1-4-like)
- LOC119364978 (aquaporin PIP2-5)
- TRIDC2AG007220
- TRIDC2AG054870
- TRIDC2BG008410
- TRIDC2BG029990
- TRIDC4AG044230
- TRIDC4BG060550
- TRIDC5AG029470
- TRIDC5AG049010
- TRIDC5AG075270
- TRIDC5BG031070
- TRIDC5BG052920
- TRIDC5BG083700
- TRIDC5BG084040
- TRIDC6AG010120
- TRIDC6AG035530
- TRIDC6BG015140
- TRIDC6BG042350
- TRIDC7AG023840
- TRIDC7BG000460
- TRIDC7BG014350

Tonoplast intrinsic protein (18):
- LOC119291762 (aquaporin TIP1-1)
- LOC119292063 (probable aquaporin TIP4-1)
- LOC119364930 (probable aquaporin TIP3-2)
- TRIDC5AG073820
- LOC119337190 (probable aquaporin TIP2-2)
- LOC119304984 (probable aquaporin TIP3-1)
- LOC119317365 (probable aquaporin TIP2-1)
- LOC119270803 (probable aquaporin TIP1-2)
- TRIDC3BG031270
- TRIDC3AG021020
- LOC119356146 (probable aquaporin TIP5-1)
- LOC119281155 (aquaporin TIP4-4-like)
- TRIDC2AG059770
- LOC119325285 (probable aquaporin TIP2-1)
- LOC119287655 (aquaporin TIP1-1-like)
- LOC119334546 (probable aquaporin TIP2-2)
- LOC119270218 (aquaporin TIP3-1)
- LOC119359712 (probable aquaporin TIP3-2)

Small basic intrinsic protein (3):
LOC119285544, LOC119286136, LOC119295672

MapMan bin: Solute transport > channels > MIP family
Identifier: 24.3.1
Parent bin: Solute transport > channels
Child terms with annotated genes: Solute transport > channels > MIP family > Nodulin-26-like intrinsic protein (NIP) (19); Solute transport > channels > MIP family > plasma membrane intrinsic protein (PIP) (33); Solute transport > channels > MIP family > tonoplast intrinsic protein (TIP) (18); Solute transport > channels > MIP family > small basic intrinsic protein (SIP) (3)
